Organism: Arabidopsis lyrata
Source: PlantRegMap
Method: promoter scan with the factor's binding motif, no further support

Genes with the motif in their promoter (1006):
322150, 911846, 471677, 890493, 474420, 496236, 944301, 491486, 485496, 946862, 475866, 930507, 335587, 896904, 950573, 923597, 480129, 352898, 928709, 344590, 898575, 482558, 948739, 923360, 338058,
481776, 472637, 495493, 896735, 920156, 941156, 896246, 922784, 925222, 924174, 939283, 942211, 943665, 931151, 890395, 899502, 490221, 317484, 926701, 317046, 915561, 350459, 332244, 487758, 478434,
338960, 917565, 328285, 939363, 327681, 486642, 926111, 931124, 948902, 480015, 919727, 476668, 951350, 916047, 932849, 485820, 902782, 492389, 473286, 951689, 343136, 888530, 951928, 928349, 347932,
937360, 477517, 478938, 334551, 925221, 494259, 904095, 496230, 888335, 949426, 487604, 897167, 493825, 926401, 479158, 343072, 315321, 478641, 930709, 472186, 495313, 929612, 490296, 935605, 938163,
895489, 485497, 485582, 486223, 482419, 483279, 937435, 494350, 481352, 318714, 943027, 949137, 326748, 471741, 486129, 929425, 943535, 313461, 887523, 486746, 934533, 933983, 949896, 481701, 939278,
489259, 313310, 489218, 913709, 930013, 473579, 480911, 331018, 478590, 937176, 492401, 476807, 485165, 476056, 494878, 326112, 480837, 476509, 950420, 485260, 485670, 475291, 495959, 951257, 929994,
893406, 332063, 474099, 496255, 907099, 482690, 940438, 934010, 936986, 490017, 931281, 942245, 488044, 318845, 485341, 312568, 906386, 351869, 483688, 940796, 950840, 496869, 931400, 477030, 483297,
493716, 943823, 482644, 887806, 483649, 471443, 915575, 904089, 344420, 926180, 492269, 493155, 478095, 932285, 482399, 948663, 495877, 470949, 316385, 481721, 923873, 487089, 473146, 477495, 949037,
914803, 481182, 933682, 479365, 324745, 471076, 489975, 359596, 481667, 939566, 910897, 945508, 922848, 473182, 947661, 336359, 470364, 924811, 920393, 934344, 909043, 930704, 493420, 350051, 339129,
927452, 942218, 943950, 910871, 942910, 919375, 495154, 921894, 894396, 480549, 480590, 476565, 932848, 951908, 946663, 471958, 485156, 891755, 946058, 936654, 906954, 484109, 491252, 928863, 494490,
891827, 484586, 485526, 939859, 492399, 487226, 897250, 488810, 337810, 935720, 489951, 924088, 918145, 902234, 906860, 479566, 908125, 486573, 934672, 490995, 940915, 470615, 952120, 480677, 934773,
949330, 475916, 930834, 940152, 941711, 496216, 483292, 496451, 922878, 478602, 936657, 947831, 471678, 924595, 330455, 921272, 497008, 929020, 891837, 925631, 913798, 472916, 484102, 914034, 943152,
475262, 477628, 907740, 887958, 483127, 491981, 477193, 477306, 471948, 483923, 484603, 914459, 484732, 947320, 333928, 951957, 912598, 490856, 892853, 900047, 496841, 487211, 491831, 937299, 479439,
476984, 493536, 480197, 491017, 922461, 934210, 918001, 335585, 472378, 496925, 491864, 941228, 948274, 891979, 484449, 924454, 487918, 474997, 485352, 345267, 472944, 951560, 919273, 496088, 930697,
483891, 475755, 323393, 913483, 477432, 470598, 311317, 912778, 487608, 936985, 920601, 951699, 930698, 947054, 909062, 475097, 911072, 906053, 489121, 316473, 472699, 901220, 490074, 937492, 489082,
942202, 951489, 488257, 486472, 482224, 937018, 486320, 344992, 483707, 932132, 952323, 929937, 488925, 485327, 496474, 925210, 471774, 479116, 891334, 479611, 483695, 345842, 494408, 495319, 478307,
930040, 932364, 473078, 892257, 489681, 934147, 492611, 491875, 473706, 319024, 941127, 930448, 482480, 319258, 932134, 476696, 944622, 950088, 471269, 321648, 484507, 919881, 949138, 946985, 311256,
947180, 324277, 900330, 935251, 950171, 317457, 319835, 493755, 474670, 947583, 471124, 936663, 900320, 473996, 359045, 484657, 939073, 906143, 488618, 472050, 911865, 487092, 474995, 943775, 350644,
495829, 472548, 951859, 497157, 905841, 902008, 472201, 328154, 890299, 486598, 888428, 887573, 952005, 346338, 490650, 932172, 933887, 483787, 900573, 487178, 927648, 474980, 470142, 471752, 494085,
480606, 479762, 475255, 946749, 936061, 491324, 352604, 474053, 495189, 483120, 336484, 917411, 486853, 922659, 478885, 328884, 926260, 312416, 925759, 924687, 496108, 900854, 496913, 346472, 476164,
481588, 493105, 472858, 341820, 941090, 896748, 494176, 484030, 936038, 929422, 487046, 350906, 493876, 473050, 944715, 471082, 494919, 488432, 479663, 328081, 480928, 936729, 475859, 493781, 493434,
892227, 900847, 927099, 479363, 897475, 475208, 488185, 485957, 932561, 943031, 495982, 933499, 489614, 944068, 925035, 926538, 898783, 492051, 933783, 470500, 920798, 906398, 936275, 486542, 493438,
478899, 494079, 483684, 487834, 482863, 478581, 899615, 331361, 887987, 359743, 919829, 922760, 473051, 889766, 932574, 933284, 927619, 482339, 474417, 934750, 950003, 355413, 896439, 926483, 494823,
314017, 485440, 479163, 341304, 926973, 481828, 944519, 492328, 937361, 472900, 488679, 473694, 490875, 338115, 913634, 475997, 321080, 927748, 326139, 481136, 916842, 471659, 905564, 941404, 494620,
484044, 492992, 490602, 951256, 473063, 487987, 933561, 935295, 482439, 333193, 925799, 476649, 496192, 318024, 356488, 895293, 351911, 936473, 934322, 931867, 931280, 472603, 930166, 490326, 897447,
474575, 947925, 489562, 944801, 481802, 927456, 910662, 940597, 951115, 483236, 359650, 474686, 900578, 470383, 490649, 484871, 931006, 493104, 328304, 356279, 480563, 920924, 328341, 487615, 478149,
490928, 934323, 471213, 324960, 907544, 478011, 474000, 488627, 475185, 479939, 927211, 485580, 329352, 349471, 900425, 494062, 324943, 488576, 472576, 482567, 916526, 489375, 895473, 905489, 479235,
311427, 479567, 890810, 923825, 897766, 492147, 490024, 931887, 901607, 480876, 487943, 333518, 920164, 950467, 902342, 480043, 914471, 481528, 485242, 933018, 925271, 940745, 338851, 930094, 482436,
922237, 479579, 936810, 945284, 479659, 489522, 493259, 476551, 889847, 471499, 945643, 947329, 490673, 895898, 496807, 341841, 926320, 934549, 481568, 899859, 338390, 948341, 472064, 930453, 949098,
488617, 492822, 470616, 472220, 323420, 328817, 950172, 480400, 889429, 944077, 491722, 485233, 900890, 493732, 916419, 930582, 330340, 496698, 488683, 475917, 492293, 944101, 355279, 472290, 945343,
929890, 950416, 470543, 473141, 326224, 930029, 933370, 930082, 926474, 920522, 475495, 904610, 486889, 472235, 347079, 483893, 899850, 482933, 476155, 358854, 951089, 471531, 926704, 924164, 950308,
889435, 936324, 472972, 478387, 495673, 945803, 934360, 478155, 358793, 478600, 494572, 922179, 473869, 922693, 495204, 477513, 493988, 481220, 474193, 484959, 897494, 348313, 933974, 489950, 358710,
475298, 492954, 946200, 930764, 894704, 493268, 922740, 491088, 346776, 889548, 488362, 935440, 332832, 481288, 936841, 323006, 475666, 897026, 488193, 476148, 354810, 932559, 489475, 330332, 343376,
477180, 937702, 941635, 922116, 924029, 332328, 930393, 939011, 485925, 486176, 487833, 944513, 471685, 927381, 472331, 475761, 951049, 938369, 334218, 490605, 903923, 916259, 936715, 951117, 899056,
488978, 491304, 472171, 941659, 487142, 477329, 928423, 474613, 494338, 945493, 913510, 349589, 478591, 488348, 893620, 922904, 949229, 931605, 476577, 470760, 474081, 932797, 482983, 478002, 472395,
945397, 484797, 905049, 918173, 900051, 926957, 951519, 482722, 479268, 483645, 937175, 936960, 941503, 908029, 481556, 935204, 937723, 936758, 951552, 944510, 490020, 471280, 475991, 487407, 340662,
927433, 943210, 900551, 473207, 492589, 470916, 941840, 490053, 931978, 477795, 897877, 949764, 481905, 897003, 937312, 927973, 486490, 312119, 318888, 478232, 327243, 891370, 323521, 481340, 495150,
478610, 489367, 934986, 928883, 495434, 337420, 922631, 924918, 918479, 925925, 470566, 323400, 475155, 926950, 496649, 477713, 339408, 313379, 906232, 481725, 490319, 486966, 492343, 939481, 490026,
921503, 493934, 488377, 490381, 937074, 494080, 927439, 946185, 946863, 913121, 927253, 908213, 898832, 952329, 331132, 934816, 946126, 917287, 490927, 471789, 923281, 485381, 479415, 919052, 905118,
932493, 942291, 477109, 487033, 337983, 493425, 483444, 470059, 931920, 928391, 489869, 935147, 472287, 891828, 946685, 895742, 477113, 494763, 486482, 481350, 355403, 495659, 941040, 479288, 894526,
907940, 496450, 494927, 480792, 472598, 479559

Regulon: 496850 targets
